# Predicted complex ATAD3C-CCDC22-CCDC93-COMMD1 and others
Organism: Homo sapiens
Complex Portal accession: CPX-11054

Components:
- VPS26C (Vacuolar protein sorting-associated protein 26C, UniProt O14972)
- CCDC22 (Coiled-coil domain-containing protein 22, UniProt O60826)
- RANBP1 (Ran-specific GTPase-activating protein, UniProt P43487)
- TFDP1 (Transcription factor Dp-1, UniProt Q14186)
- TGIF1 (Homeobox protein TGIF1, UniProt Q15583)
- CCDC93 (Coiled-coil domain-containing protein 93, UniProt Q567U6)
- ATAD3C (ATPase family AAA domain-containing protein 3C, UniProt Q5T2N8)
- VPS35L (VPS35 endosomal protein-sorting factor-like, UniProt Q7Z3J2)
- COMMD6 (COMM domain-containing protein 6, UniProt Q7Z4G1)
- COMMD7 (COMM domain-containing protein 7, UniProt Q86VX2)
- COMMD2 (COMM domain-containing protein 2, UniProt Q86X83)
- COMMD1 (COMM domain-containing protein 1, UniProt Q8N668)
- DENND10 (DENN domain-containing protein 10, UniProt Q8TCE6)
- COMMD5 (COMM domain-containing protein 5, UniProt Q9GZQ3)
- COMMD4 (COMM domain-containing protein 4, UniProt Q9H0A8)
- COMMD8 (COMM domain-containing protein 8, UniProt Q9NX08)
- COMMD9 (COMM domain-containing protein 9, UniProt Q9P000)
- COMMD3 (COMM domain-containing protein 3, UniProt Q9UBI1)
- VPS29 (Vacuolar protein sorting-associated protein 29, UniProt Q9UBQ0)
- COMMD10 (COMM domain-containing protein 10, UniProt Q9Y6G5)

hu.MAP: huMAP3_07032.1
Evidence: machine learning method evidence used in automatic assertion (ECO:0008004)